EMBL GEMs Pseudoxanthobacter soli DSM 19599: Fatty Acid Metabolism
Organism: Pseudoxanthobacter soli DSM 19599
3 reactions.
The model file names no subsystems; reactions are grouped by the subsystem or pathway that their identifiers have in BiGG, VMH, KEGG or MetaCyc, so a group may be only a fragment of its pathway.

1. Fatty acid oxidation (octadecanoate) (FAO3)
   ATP + 9 Coenzyme A + 8 Flavin adenine dinucleotide oxidized + 8 H2O + 8 Nicotinamide adenine dinucleotide + Octadecanoate (n-C18:0) → 9 Acetyl-CoA + AMP + 8 Flavin adenine dinucleotide reduced + 8 H+ + 8 Nicotinamide adenine dinucleotide - reduced + Diphosphate  (cytosol)

2. Fatty acid synthase  n C120 (FAS120), EC 2.3.1.85
   Decanoate (n-C10:0) + 3 H+ + Malonyl-CoA + 2 Nicotinamide adenine dinucleotide phosphate - reduced → CO2 + Coenzyme A + Dodecanoate (n-C12:0) + H2O + 2 Nicotinamide adenine dinucleotide phosphate  (cytosol)

3. FAS200
   3 H+ + Malonyl-CoA + 2 Nicotinamide adenine dinucleotide phosphate - reduced + Octadecanoate (n-C18:0) → CO2 + Coenzyme A + H2O + 2 Nicotinamide adenine dinucleotide phosphate + Arachidic acid  (cytosol)